L-histidine biosynthesis in Methanosphaera stadtmanae DSM 3091

Class: Amino-acid biosynthesis. Proteins placed by automatic annotation (unreviewed entries).

Sub-pathway: L-histidine from 5-phospho-alpha-D-ribose 1-diphosphate
Step 1 of 9: ATP phosphoribosyltransferase (EC 2.4.2.17). Genes: hisG (Msp_0178, Q2NHN8)
  1-(5-phospho-beta-D-ribosyl)-ATP + diphosphate = 5-phospho-alpha-D-ribose 1-diphosphate + ATP [RHEA:18473]
Step 5 of 9: imidazole glycerol-phosphate synthase (EC 4.3.2.10); glutaminase (EC 3.5.1.2). Genes: hisH (Msp_1510, Q2NE74)
  5-[(5-phospho-1-deoxy-D-ribulos-1-ylimino)methylamino]-1-(5-phospho-beta-D-ribosyl)imidazole-4-carboxamide + L-glutamine = D-erythro-1-(imidazol-4-yl)glycerol 3-phosphate + 5-amino-1-(5-phospho-beta-D-ribosyl)imidazole-4-carboxamide + L-glutamate + H(+) [RHEA:24793]
  L-glutamine + H2O = L-glutamate + NH4(+) [RHEA:15889]
Step 9 of 9: histidinol dehydrogenase (EC 1.1.1.23). Genes: hisD (Msp_0134, Q2NHT1)
  L-histidinol + 2 NAD(+) + H2O = L-histidine + 2 NADH + 3 H(+) [RHEA:20641]
